Carbohydrate metabolism > starch metabolism > granule initiation > initiation factor (MFP1)
Brassica napus, MapMan bin assignment (PLAZA 5.0)

Identifier: 3.2.1.4
Parent bin: Carbohydrate metabolism > starch metabolism > granule initiation

Genes assigned to this bin (7):
- A05p33450
- C03p48030
- A03p54580
- C01p48370
- A01p38100
- A03p39630
- C05p50450
